Phospholipid metabolism in Gordonia namibiensis NBRC 108229

Class: Lipid metabolism. Proteins placed by automatic annotation (unreviewed entries).

Other members. Genes: pgsA (GONAM_14_01120, K6X796), GONAM_02_02780 (K6XIU4)
